Ascites
Mus musculus, Rat Genome Database disease ontology annotations

Accumulation or retention of free fluid within the peritoneal cavity.

Identifier: DOID:9006095
Parent terms: is a Pathologic Processes
Evidence codes: ISO sequence orthology

Genes annotated directly (15):
- Adamts3 (ADAM metallopeptidase with thrombospondin type 1 motif 3): ISO from ClinVar PMID:30450763
- C6 (complement component 6): ISO from ClinVar PMID:16199547
- C7 (complement component 7): ISO from ClinVar PMID:16771861
- Chrm3 (cholinergic receptor, muscarinic 3, cardiac): ISO from CTD PMID:20197374
- Cnr1 (cannabinoid receptor 1): ISO PMID:19208344
- Foxp3 (forkhead box P3): ISO from ClinVar PMID:28492532
- Galt (galactose-1-phosphate uridyl transferase): ISO from ClinVar PMID:10070616
- Gys2 (glycogen synthase 2): ISO from ClinVar PMID:16199547
- Hbb-b1 (hemoglobin, beta adult major chain): ISO from ClinVar PMID:1353069
- Irak4 (interleukin-1 receptor-associated kinase 4): ISO from ClinVar PMID:12637671
- Neb (nebulin): ISO from ClinVar PMID:25741868
- Nlrp3 (NLR family, pyrin domain containing 3): ISO from ClinVar PMID:25741868
- Polg (polymerase (DNA directed), gamma): ISO from ClinVar PMID:12565911
- Sec23b (SEC23 homolog B, COPII coat complex component): ISO from ClinVar PMID:19561605
- Zeb2 (zinc finger E-box binding homeobox 2): ISO from ClinVar PMID:16053902

Genes annotated directly: ISO from ClinVar (4):
- Myrf (myelin regulatory factor)
- Pkd1 (polycystin 1, transient receptor potential channel interacting)
- Atp6ap1 (ATPase, H+ transporting, lysosomal accessory protein 1)
- Srebf2 (sterol regulatory element binding factor 2)
